Organism: Triticum dicoccoides
Source: MapMan bin assignment (PLAZA 5.0)

Genes assigned to this bin (4):
- TRIDC7AG050140
- TRIDC7BG043680
- LOC119275339 (T-complex protein 1 subunit epsilon-like)
- TRIDC1BG037650

MapMan bin: Cytoskeleton organisation > actin and tubulin folding > CCT chaperonin folding complex > subunit epsilon (CCT5)
Identifier: 20.3.1.5
Parent bin: Cytoskeleton organisation > actin and tubulin folding > CCT chaperonin folding complex
